# C5-Branched dibasic acid metabolism - Devosia rhizosphaerae
KEGG pathway dri00660
Organism: Devosia rhizosphaerae (Prokaryotes > Bacteria > Alphaproteobacteria > Devosia)
The steps and any description are KEGG's general ones. This genome's genes are matched to them by orthology.
Only part of this genome's gene assignments is listed here.
Class: Metabolism > Carbohydrate metabolism

Isoleucine biosynthesis, pyruvate => 2-oxobutanoate (module M00535, partly present)
Step 1: Pyruvate => (R)-2-Methylmalate. Reaction R07399.
Step 2: (R)-2-Methylmalate <=> 2-Methylmaleate. (R)-2-Methylmalate <=> 2-Methylmaleate + H2O (R03896, EC 4.2.1.35). Catalysed by 3-isopropylmalate/(R)-2-methylmalate dehydratase large subunit: leuC (QOV41_01180); 3-isopropylmalate/(R)-2-methylmalate dehydratase small subunit: leuD (QOV41_01635).
Step 3: 2-Methylmaleate <=> D-erythro-3-Methylmalate. 2-Methylmaleate + H2O <=> D-erythro-3-Methylmalate (R03898, EC 4.2.1.35). Catalysed by 3-isopropylmalate/(R)-2-methylmalate dehydratase large subunit: leuC; 3-isopropylmalate/(R)-2-methylmalate dehydratase small subunit: leuD.
Step 4: D-erythro-3-Methylmalate <=> 2-Oxobutanoate. 2-Oxobutanoate + CO2 + NADH + H+ <=> D-erythro-3-Methylmalate + NAD+ (R00994, EC 1.1.1.85). Catalysed by 3-isopropylmalate dehydrogenase: leuB (QOV41_01645).

Further reactions
  Pyruvate => (S)-2-Acetolactate. (S)-2-Acetolactate + CO2 <=> 2 Pyruvate (R00226, EC 2.2.1.6). Catalysed by acetolactate synthase I/III small subunit: ilvN (QOV41_07295).
  Itaconate <=> Itaconyl-CoA. ATP + Itaconate + CoA <=> ADP + Orthophosphate + Itaconyl-CoA (R02404, EC 6.2.1.5). Catalysed by succinyl-CoA synthetase alpha subunit: sucD (QOV41_05220); succinyl-CoA synthetase beta subunit: sucC (QOV41_05210).
